MapMan bin: Cell wall organisation > pectin > modification and degradation > pectate lyase
Species: Acer truncatum
Database: MapMan bin assignment (PLAZA 5.0)
Identifier: 21.3.5.2
Parent bin: Cell wall organisation > pectin > modification and degradation

Genes assigned to this bin (14):
- Atru.chr9.983
- Atru.chr12.879
- Atru.chr9.2309
- Atru.chr9.1594
- Atru.chr11.2194
- Atru.chr6.2461
- Atru.chr8.1904
- Atru.chr11.1901
- Atru.chr4.1793
- Atru.chr8.1760
- Atru.chr11.1899
- Atru.chr2.3687
- Atru.chr5.1995
- Atru.chr11.1900
